DUMP biosynthesis in Nothoprocta perdicaria

Class: Pyrimidine metabolism. Proteins placed by automatic annotation (unreviewed entries).

Sub-pathway: dUMP from dCTP (dUTP route)
Step 2 of 2: dUTP diphosphatase (EC 3.6.1.23). Genes: DUT (A0A8C7A5A2)
  dUTP + H2O = dUMP + diphosphate + H(+) [RHEA:10248]
